Organism: Streptomyces curacoi. Proteins placed by automatic annotation (unreviewed entries).

Sub-pathway: sirohydrochlorin from precorrin-2
Step 1 of 1: precorrin-2 dehydrogenase (EC 1.3.1.76). Genes: AQI70_26780 (A0A117P172)
  precorrin-2 + NAD(+) = sirohydrochlorin + NADH + 2 H(+) [RHEA:15613]

Pathway: siroheme biosynthesis (porphyrin-containing compound metabolism) in Streptomyces curacoi.
